Gemmobacter-aquarius (paromita98/RECONSTRUCTION-OF-GENOME-SCALE-METABOLIC-MODEL): isoprene biosynthesis II (engineered)
Organism: Paragemmobacter aquarius
4 reactions and 5 genes.

- 2 Acetyl-CoA <-> CoA + Acetoacetyl-CoA in the cytosol. Acetyl-CoA:acetyl-CoA C-acetyltransferase (EC 2.3.1.9), encoded by NZ_CP028918_1_103069_101873 or NZ_CP028918_1_300559_301755 or NZ_CP028918_1_3120854_3119691 or NZ_CP028918_1_3271499_3272707.
- Isopentenyldiphosphate <-> DMAPP in the cytosol. Isopentenyl-diphosphate delta3-delta2-isomerase (EC 5.3.3.2), encoded by NZ_CP028918_1_1126730_1127239.
- Acetyl-CoA + Butyryl-CoA <-> CoA + 3-Oxohexanoyl-CoA in the cytosol. butanoyl-CoA:acetyl-CoA C-butanoyltransferase (EC 2.3.1.9, 2.3.1.16), no gene assigned.
- Isopentenyl phosphate <-> DMAP in the cytosol. Isopentenyl phosphate isomerase (EC 5.3.3.2), encoded by NZ_CP028918_1_1126730_1127239.